# Phosphotransferase system (PTS) - Nocardioides aromaticivorans
KEGG pathway naro02060
Organism: Nocardioides aromaticivorans (Prokaryotes > Bacteria > Actinomycetota > Nocardioides)
Genes are placed on KEGG's reference pathway by orthology. The organism may not use every step.
Class: Environmental Information Processing > Membrane transport

Interactions and regulation (reference wiring, genes placed by orthology)
ptsP activates CFH99_09715 [ptsH] by phosphorylation.
CFH99_09715 [ptsH] activates CFH99_00895 [mtlA] by phosphorylation.
CFH99_00895 [mtlA] is linked to D-Mannitol 1-phosphate (relation type not given).
CFH99_09715 [ptsH] activates CFH99_09710 [fruA] by phosphorylation.
CFH99_09705 [fruK] is linked to beta-D-Fructose 1,6-bisphosphate (relation type not given).
Mannitol is linked to CFH99_00895 [mtlA] (relation type not given).

Genes
ptsP (CFH99_09695): phosphoenolpyruvate--protein phosphotransferase [K08483; EC 2.7.3.9]
CFH99_09715: HPr family phosphocarrier protein [K02784]
CFH99_00895: PTS mannose transporter subunit IIA [K02800; EC 2.7.1.197]
CFH99_09710: PTS lactose transporter subunit IIC [K02770; EC 2.7.1.202]
CFH99_09705: 1-phosphofructokinase [K00882; EC 2.7.1.56]
